Triacylglycerol biosynthesis in Thecamonas trahens ATCC 50062

Class: Glycerolipid metabolism. Proteins placed by automatic annotation (unreviewed entries).

Member: diacylglycerol O-acyltransferase (EC 2.3.1.20); long-chain-alcohol O-fatty-acyltransferase (EC 2.3.1.75). Genes: AMSG_00597 (A0A0L0D9Q2), AMSG_02429 (A0A0L0DW64)
  an acyl-CoA + a 1,2-diacyl-sn-glycerol = a triacyl-sn-glycerol + CoA [RHEA:10868]
  a long chain fatty alcohol + a fatty acyl-CoA = a long-chain alcohol wax ester + CoA [RHEA:38443]
